Pathway: Taurine and hypotaurine metabolism - Mycoplasmoides gallisepticum CA06_2006.052-5-2P
KEGG pathway mgac00430
Organism: Mycoplasmoides gallisepticum CA06_2006.052-5-2P (Prokaryotes > Bacteria > Mycoplasmatota > Mycoplasmoides)
Genes are placed on KEGG's reference pathway by orthology. The organism may not use every step.
Class: Metabolism > Metabolism of other amino acids

## Phosphate acetyltransferase-acetate kinase pathway, acetyl-CoA => acetate (module M00579, complete in this genome)
1. Acetyl-CoA <=> Acetyl phosphate. Acetyl-CoA + Orthophosphate <=> CoA + Acetyl phosphate (R00230, EC 2.3.1.8). Catalysed by phosphate acetyltransferase: pta (HFMG06CAA_4916).
2. Acetyl phosphate <=> Acetate. ATP + Acetate <=> ADP + Acetyl phosphate (R00315, EC 2.7.2.1). Catalysed by acetate kinase: ackA (HFMG06CAA_3755).

## Modules complete in this genome
* Phosphate acetyltransferase-acetate kinase pathway, acetyl-CoA => acetate (M00579)
